Pathway: Amino sugar and nucleotide sugar metabolism - Pseudomonas glycinae
KEGG pathway pgy00520
Organism: Pseudomonas glycinae (Prokaryotes > Bacteria > other Gammaproteobacteria > Pseudomonas)
Genes are placed on KEGG's reference pathway by orthology. The organism may not use every step.
Class: Metabolism > Glycan biosynthesis and metabolism

UDP-MurNAc biosynthesis, Fru-6P => UDP-MurNAc (module M00995, complete in this genome):
1. D-Fructose 6-phosphate => D-Glucosamine 6-phosphate. L-Glutamine + D-Fructose 6-phosphate <=> L-Glutamate + D-Glucosamine 6-phosphate (R00768, EC 2.6.1.16). Catalysed by glutamine---fructose-6-phosphate transaminase (isomerizing): glmS (AWU82_06485), AWU82_18850, AWU82_29250.
2. D-Glucosamine 6-phosphate <=> alpha-D-Glucosamine 1-phosphate. alpha-D-Glucosamine 1-phosphate <=> D-Glucosamine 6-phosphate (R02060, EC 5.4.2.10). Catalysed by phosphoglucosamine mutase: AWU82_20015.
3. alpha-D-Glucosamine 1-phosphate => N-Acetyl-alpha-D-glucosamine 1-phosphate. Acetyl-CoA + alpha-D-Glucosamine 1-phosphate <=> CoA + N-Acetyl-alpha-D-glucosamine 1-phosphate (R05332, EC 2.3.1.157). Catalysed by bifunctional UDP-N-acetylglucosamine pyrophosphorylase / glucosamine-1-phosphate N-acetyltransferase: glmU (AWU82_06475).
4. N-Acetyl-alpha-D-glucosamine 1-phosphate => UDP-N-acetyl-alpha-D-glucosamine. UTP + N-Acetyl-alpha-D-glucosamine 1-phosphate <=> Diphosphate + UDP-N-acetyl-alpha-D-glucosamine (R00416, EC 2.7.7.23). Catalysed by bifunctional UDP-N-acetylglucosamine pyrophosphorylase / glucosamine-1-phosphate N-acetyltransferase: glmU.
5. UDP-N-acetyl-alpha-D-glucosamine => UDP-N-acetyl-3-(1-carboxyvinyl)-D-glucosamine. Phosphoenolpyruvate + UDP-N-acetyl-alpha-D-glucosamine <=> UDP-N-acetyl-3-(1-carboxyvinyl)-D-glucosamine + Orthophosphate (R00660, EC 2.5.1.7). Catalysed by UDP-N-acetylglucosamine 1-carboxyvinyltransferase: murA (AWU82_19520).
6. UDP-N-acetyl-3-(1-carboxyvinyl)-D-glucosamine => UDP-N-acetylmuramate. UDP-N-acetylmuramate + NAD+ <=> UDP-N-acetyl-3-(1-carboxyvinyl)-D-glucosamine + NADH + H+ (R03191, EC 1.3.1.98). Catalysed by UDP-N-acetylmuramate dehydrogenase: AWU82_24815. Alternatively: UDP-N-acetylmuramate + NADP+ <=> UDP-N-acetyl-3-(1-carboxyvinyl)-D-glucosamine + NADPH + H+ (R03192, EC 1.3.1.98). Catalysed by UDP-N-acetylmuramate dehydrogenase: AWU82_24815.

UDP-MurNAc biosynthesis, anhMurNAc => UDP-MurNAc (module M00996, complete in this genome):
1. 1,6-Anhydro-N-acetyl-beta-muramate => N-Acetylmuramic acid 6-phosphate. ATP + 1,6-Anhydro-N-acetyl-beta-muramate + H2O <=> ADP + N-Acetylmuramic acid 6-phosphate (R12755, EC 2.7.1.170). Catalysed by anhydro-N-acetylmuramic acid kinase: AWU82_09375.
2. N-Acetylmuramic acid 6-phosphate => N-Acetylmuramate. N-Acetylmuramic acid 6-phosphate + H2O <=> N-Acetylmuramate + Orthophosphate (R11785, EC 3.1.3.105). Catalysed by N-acetyl-D-muramate 6-phosphate phosphatase: AWU82_24385.
3. N-Acetylmuramate => N-Acetylmuramic acid alpha-1-phosphate. N-Acetylmuramate + ATP <=> N-Acetylmuramic acid alpha-1-phosphate + ADP (R11024, EC 2.7.1.221). Catalysed by N-acetylmuramate 1-kinase: AWU82_09225.
4. N-Acetylmuramic acid alpha-1-phosphate => UDP-N-acetylmuramate. N-Acetylmuramic acid alpha-1-phosphate + UTP <=> UDP-N-acetylmuramate + Diphosphate (R11025, EC 2.7.7.99). Catalysed by N-acetyl-alpha-D-muramate 1-phosphate uridylyltransferase: AWU82_09230.

UDP-Glc biosynthesis, Glc => UDP-Glc (module M00549, complete in this genome):
1. alpha-D-Glucose => alpha-D-Glucose 6-phosphate. ATP + alpha-D-Glucose <=> ADP + alpha-D-Glucose 6-phosphate (R01786, EC 2.7.1.2). Catalysed by glucokinase: AWU82_25865.
2. alpha-D-Glucose 6-phosphate <=> D-Glucose 1-phosphate. D-Glucose 1-phosphate <=> alpha-D-Glucose 6-phosphate (R00959, EC 5.4.2.2). Catalysed by phosphoglucomutase: AWU82_13845; phosphomannomutase / phosphoglucomutase: AWU82_07255.
3. D-Glucose 1-phosphate <=> UDP-glucose. UTP + D-Glucose 1-phosphate <=> Diphosphate + UDP-glucose (R00289, EC 2.7.7.9). Catalysed by UTP--glucose-1-phosphate uridylyltransferase: galU (AWU82_11805), galU (AWU82_12995).

GDP-Man biosynthesis, Fru-6P => GDP-Man (module M01000, complete in this genome):
1. D-Fructose 6-phosphate <=> D-Mannose 6-phosphate. D-Mannose 6-phosphate <=> D-Fructose 6-phosphate (R00772, EC 5.3.1.8). Catalysed by mannose-1-phosphate guanylyltransferase / mannose-6-phosphate isomerase: AWU82_06530, AWU82_19135.
2. D-Mannose 6-phosphate <=> D-Mannose 1-phosphate (R01818, EC 5.4.2.8). Catalysed by phosphomannomutase / phosphoglucomutase: AWU82_07255.
3. D-Mannose 1-phosphate <=> GDP-mannose. GTP + D-Mannose 1-phosphate <=> Diphosphate + GDP-mannose (R00885, EC 2.7.7.13). Catalysed by mannose-1-phosphate guanylyltransferase / mannose-6-phosphate isomerase: AWU82_06530, AWU82_19135.

UDP-GlcA/GalA biosynthesis, UDP-Glc => UDP-GlcA => UDP-GalA (module M00999, complete in this genome):
1. UDP-glucose => UDP-glucuronate. UDP-glucose + H2O + 2 NAD+ <=> UDP-glucuronate + 2 NADH + 2 H+ (R00286, EC 1.1.1.22). Catalysed by UDPglucose 6-dehydrogenase: AWU82_03165, AWU82_13375.
2. UDP-glucuronate <=> UDP-D-galacturonate (R01385, EC 5.1.3.6). Catalysed by UDP-glucuronate 4-epimerase: AWU82_03160.

Further reactions:
* UDP-glucose <=> UDP-alpha-D-galactose (R00291, EC 5.1.3.2). Catalysed by UDP-glucose 4-epimerase: galE (AWU82_11800), AWU82_17325.
* UDP-N-acetyl-alpha-D-glucosamine <=> UDP-N-acetyl-D-mannosamine (R00420, EC 5.1.3.14). Catalysed by UDP-N-acetylglucosamine 2-epimerase (non-hydrolysing): AWU82_24275.
* Chitin => N-Acetyl-D-glucosamine. Chitin + H2O <=> N-Acetyl-D-glucosamine + Chitin (R01206, EC 3.2.1.14). Catalysed by chitinase: AWU82_10275.
* N-Acetyl-D-glucosamine 6-phosphate => D-Glucosamine 6-phosphate. N-Acetyl-D-glucosamine 6-phosphate + H2O <=> D-Glucosamine 6-phosphate + Acetate (R02059, EC 3.5.1.25). Catalysed by N-acetylglucosamine-6-phosphate deacetylase: nagA (AWU82_18845), nagA (AWU82_29255).
* N-Acetyl-D-glucosamine => N-Acetyl-D-glucosamine 6-phosphate. Protein N(pi)-phospho-L-histidine + N-Acetyl-D-glucosamine <=> Protein histidine + N-Acetyl-D-glucosamine 6-phosphate (R05199, EC 2.7.1.193). Catalysed by N-acetylglucosamine PTS system EIICBA or EIICB component: AWU82_18860, AWU82_29240.
* N-Acetyl-D-glucosamine => N-Acetyl-alpha-D-glucosamine 1-phosphate. N-Acetyl-D-glucosamine + ATP <=> N-Acetyl-alpha-D-glucosamine 1-phosphate + ADP (R08968, EC 2.7.1.162, 2.7.1.-). Catalysed by N-acetylmuramate 1-kinase: AWU82_09225.
* Chitin => Chitobiose. Chitin + H2O <=> Chitobiose + Chitin (R02334, EC 3.2.1.14). Catalysed by chitinase: AWU82_10275.
* Chitobiose => N-Acetyl-D-glucosamine. Chitobiose + H2O <=> 2 N-Acetyl-D-glucosamine (R00022, EC 3.2.1.52). Catalysed by beta-N-acetylhexosaminidase: AWU82_11975.
* alpha-D-Glucose 6-phosphate <=> beta-D-Fructose 6-phosphate (R02740, EC 5.3.1.9). Catalysed by glucose-6-phosphate isomerase: AWU82_16170.
* alpha-D-Glucose 6-phosphate <=> D-Fructose 6-phosphate (R13199, EC 5.3.1.9). Catalysed by glucose-6-phosphate isomerase: AWU82_16170.
* D-Glucose 1-phosphate <=> CDP-glucose. CTP + D-Glucose 1-phosphate <=> Diphosphate + CDP-glucose (R00956, EC 2.7.7.33). Catalysed by glucose-1-phosphate cytidylyltransferase: rfbF (AWU82_00520).
* GDP-mannose => GDP-D-mannuronate. GDP-mannose + H2O + 2 NAD+ <=> GDP-D-mannuronate + 2 NADH + 2 H+ (R00880, EC 1.1.1.132). Catalysed by GDP-mannose 6-dehydrogenase: AWU82_19080, AWU82_29005.
* D-Fructose => D-Fructose 6-phosphate. ATP + D-Fructose <=> ADP + D-Fructose 6-phosphate (R00760, EC 2.7.1.4). Catalysed by fructokinase: AWU82_14040.

Other genes on the map:
* pseB (AWU82_00560): UDP-N-acetylglucosamine 4,6-dehydratase (inverting) [K15894; EC 4.2.1.115]
* pseF (AWU82_00575): pseudaminic acid cytidylyltransferase [K15899; EC 2.7.7.81]
* AWU82_13400: bifunctional UDP-4-amino-4-deoxy-L-arabinose formyltransferase/UDP-glucuronic acid oxidase ArnA [K10011; EC 2.1.2.13, 1.1.1.305]
* AWU82_13410: UDP-4-amino-4-deoxy-L-arabinose aminotransferase [K07806; EC 2.6.1.87]
* AWU82_13405: undecaprenyl-phosphate 4-deoxy-4-formamido-L-arabinose transferase [K10012; EC 2.4.2.53]
* AWU82_13395: 4-deoxy-4-formamido-L-arabinose-phosphoundecaprenol deformylase [K13014; EC 3.5.1.-]
* gmd (AWU82_06535): GDP-mannose 4,6-dehydratase [K01711; EC 4.2.1.47]
* AWU82_06540: NAD-dependent dehydratase [K15856; EC 1.1.1.281]
* rfbG (AWU82_00525): CDP-glucose 4,6-dehydratase [K01709; EC 4.2.1.45]
* AWU82_07605: CDP-6-deoxy-delta-3,4-glucoseen reductase [K00523; EC 1.17.1.1]

Modules complete in this genome:
* UDP-Glc biosynthesis, Glc => UDP-Glc (M00549)
* UDP-GlcNAc biosynthesis, prokaryotes, Fru-6P => UDP-GlcNAc (M00909)
* UDP-MurNAc biosynthesis, Fru-6P => UDP-MurNAc (M00995)
* UDP-GlcA/GalA biosynthesis, UDP-Glc => UDP-GlcA => UDP-GalA (M00999)
* UDP-MurNAc biosynthesis, anhMurNAc => UDP-MurNAc (M00996)
* GDP-Man biosynthesis, Fru-6P => GDP-Man (M01000)
